Alpha-ribazole biosynthesis in Zobellella taiwanensis

Class: Nucleoside biosynthesis. Proteins placed by automatic annotation (unreviewed entries).

Sub-pathway: alpha-ribazole from 5,6-dimethylbenzimidazole
Step 1 of 2: nicotinate-nucleotide--dimethylbenzimidazole phosphoribosyltransferase (EC 2.4.2.21). Genes: cobT (C7I36_03435, A0A2P7R9Q9)
  5,6-dimethylbenzimidazole + nicotinate beta-D-ribonucleotide = alpha-ribazole 5'-phosphate + nicotinate + H(+) [RHEA:11196]
